Organism: Scophthalmus maximus. Proteins placed by automatic annotation (unreviewed entries).

Other members. Genes: SMAX5B_012379 (A0A2U9BBW2), SMAX5B_014082 (A0A2U9BGV0), SMAX5B_019534 (A0A2U9C126)

Pathway: protein neddylation (protein modification) in Scophthalmus maximus.
